# IgSF CAM signaling - Anopheles coustani
KEGG pathway acos04517
Organism: Anopheles coustani (Eukaryotes > Animals > Insects > Diptera)
Projected from a reference pathway through KEGG orthologs, so not all of it need apply to this organism.
Only part of this genome's gene assignments is listed here.

Interactions and regulation (reference wiring, genes placed by orthology)
- Key: -> activation, -| inhibition, => induced expression, =| repressed expression, --- binding, -+- dissociation, ..> indirect effect, -/- lost interaction, ... state change.
- 131269629 [NRCAM] --- 131269629 [NRCAM]
- 131269629 [NRCAM] -> 131264159 [ANK2]
- 131264159 [ANK2] --- beta-Spec/alpha-Spec
- Src64B -> Rho1
- Pak3 -> Cdc42; Mtl/131265100 [RAC1]/131266625 [RAC1]
- sl -> D-myo-Inositol 1,4,5-trisphosphate
- cno -> Rap1
- PDZ-GEF -> Rap1
- Abl -| arm (phosphorylation)
- Akt -| 131259511 [GSK3B] (phosphorylation)
- 131259511 [GSK3B] -| arm (phosphorylation)
- Pak3/mbt -> 131272724 [ACTB_G1]
- cora --- alpha-Spec
- Cdc42 -> IRSp53
- IRSp53 -> 131272724 [ACTB_G1] (indirect effect)
- Pax -| 131266523 [ARF6]
- 131266523 [ARF6] -> Mtl/131265100 [RAC1]/131266625 [RAC1]
- Lar --- Lar
- Lar -> Liprin-alpha; CASK
- Liprin-alpha -> Grip
- Arpc5 group (Arpc5, Arpc4, Arpc3A, Arpc1, Arp3, Arp2, Arpc2) -> 131272724 [ACTB_G1]
- Rho1 group (Rho1, Mtl, 131265100 [RAC1], 131266625 [RAC1]) -> Pax (indirect effect)
- Rho1 group -> Actn
- Actn --- 131272724 [ACTB_G1]
- Pkc53E -> 131259067 [P38]; rl (indirect effect)
- cno -> smash; Actn; CAP; Vinc; Cdc42
- smash -> 131272724 [ACTB_G1]
- Actn -> 131272724 [ACTB_G1]
- CAP -> 131272724 [ACTB_G1]
- Vinc -> 131272724 [ACTB_G1]
- CASK -> 131272724 [ACTB_G1] (indirect effect)
- vari -> 131272724 [ACTB_G1] (indirect effect)
- sl -> Calcium cation (indirect effect)
- sl -> rl (indirect effect)
- cora -> 131272724 [ACTB_G1] (indirect effect)
- drk -> Pi3K21B/Pi3K92E (indirect effect)
- Pi3K21B/Pi3K92E -> Akt (indirect effect)
- Vav -> sl (indirect effect)
- Pi3K21B/Pi3K92E -> Pdk1 (indirect effect)
- Pdk1 -> Akt (indirect effect)

Genes
- Pi3K92E (131268669): phosphatidylinositol-4,5-bisphosphate 3-kinase catalytic subunit alpha/beta/delta [K00922; EC 2.7.1.153]
- sl (131272271): phosphatidylinositol phospholipase C, gamma-1 [K01116; EC 3.1.4.11]
- arm (131268607): catenin beta 1 [K02105]
- Pi3K21B (131266088): phosphoinositide-3-kinase regulatory subunit alpha/beta/delta [K02649]
- Pkc53E (131259979): classical protein kinase C alpha type [K02677; EC 2.7.11.13]
- 131259511: glycogen synthase kinase 3 beta [K03083; EC 2.7.11.26]
- Traf6 (131272507): TNF receptor-associated factor 6 [K03175; EC 2.3.2.27]
- baz (131269580): partitioning defective protein 3 [K04237]
- vap (131259206): Ras GTPase-activating protein 1 [K04352]
- Rap1 (131261295): Ras-related protein Rap-1A [K04353]
- drk (131271836): growth factor receptor-bound protein 2 [K04364]
- Dsor1 (131258522): mitogen-activated protein kinase kinase 1 [K04368; EC 2.7.12.2]
- rl (131266727): mitogen-activated protein kinase 1/3 [K04371; EC 2.7.11.24]
- Mtl (131261221): ras-related C3 botulinum toxin substrate 1 [K04392]
- 131265100: ras-like GTP-binding protein RhoL [K04392]
- 131266625: ras-related protein Rac1 isoform X1 [K04392]
- Cdc42 (131261530): cell division control protein 42 [K04393]
- Pak3 (131259238): serine/threonine-protein kinase PAK 1 [K04409; EC 2.7.11.1]
- 131259067: p38 MAP kinase [K04441; EC 2.7.11.24]
- Akt (131259984): RAC serine/threonine-protein kinase [K04456; EC 2.7.11.1]
- Rho1 (131266345): Ras homolog gene family, member A [K04513]
- Appl (131258901): amyloid beta A4 protein [K04520]
- shaker (131269446): potassium voltage-gated channel Shaker-related subfamily A member 1 [K04874]
- IRSp53 (131271864): BAI1-associated protein 2 [K05627]
- 131272724: actin-1 [K05692]
- Lar (131267289): receptor-type tyrosine-protein phosphatase F [K05695; EC 3.1.3.48]
- Actn (131261516): actinin alpha 1/4 [K05699]
- Vinc (131266377): vinculin [K05700]
- cno (131260707): afadin [K05702]
- Src64B (131262738): tyrosine-protein kinase Src [K05704; EC 2.7.10.2]
- mys (131268654): integrin beta 1 [K05719]
- Vav (131267086): guanine nucleotide exchange factor VAV [K05730]
- mbt (131271966): p21-activated kinase 5 [K05736; EC 2.7.11.1]
- Arpc5 (131262481): actin related protein 2/3 complex, subunit 5 [K05754]
- Arpc4 (131258980): actin related protein 2/3 complex, subunit 4 [K05755]
- Arpc3A (131261185): actin related protein 2/3 complex, subunit 3 [K05756]
- Arpc1 (131265697): actin related protein 2/3 complex, subunit 1A/1B [K05757]
- Arpc2 (131266755): actin related protein 2/3 complex, subunit 2 [K05758]
- Pax (131266192): paxillin [K05760]
- aPKC (131272212): atypical protein kinase C iota type [K06069; EC 2.7.11.13]
- smash (131261365): F-box protein 20 [K06084]
- CAP (131265377): sorbin and SH3 domain containing protein 1 [K06086]
- par-6 (131259858): partitioning defective protein 6 [K06093]
- CASK (131259472): calcium/calmodulin-dependent serine protein kinase [K06103; EC 2.7.11.1]
- alpha-Spec (131263664): spectrin alpha, non-erythrocytic (fodrin) [K06114]
- beta-Spec (131259896): spectrin beta chain isoform X1 [K06115]
- Pdk1 (131266398): 3-phosphoinositide dependent protein kinase-1 [K06276; EC 2.7.11.1]
- Fas2 (131258921): neural cell adhesion molecule [K06491]
- Abl (131263015): abelson tyrosine-protein kinase 1 [K06619; EC 2.7.10.2]
- 131269629: neuronal cell adhesion molecule [K06756]
- sli (131258939): slit 2 [K06839]
- 131269332: netrin-B-like [K06843]
- csw (131260906): tyrosine-protein phosphatase non-receptor type 11 [K07293; EC 3.1.3.48]
- 131259628: neuroligin-3 [K07378]
- Nrx-IV (131266642): contactin associated protein-like 2 [K07380]
- 131266523: ADP-ribosylation factor 6 [K07941]
- PDZ-GEF (131266347): Rap guanine nucleotide exchange factor 2 [K08018]
- 131264159: ankyrin-2 [K09255]
- zip (131265842): myosin heavy chain 9/10/11/14 [K10352]
- 131261247: dynein light chain LC8-type [K10418]
- Mlc-c (131263404): myosin light chain 6 [K12751]
- 131266888: myosin regulatory light chain sqh-like [K12757]
- Arp2 (131269640): actin-related protein 2 [K17260]
- Arp3 (131267345): actin-related protein 3 [K18584]
- mim (131266840): metastasis suppressor protein 1 [K20128]
- Grip (131269072): glutamate receptor-interacting protein [K20251]
- cora (131260642): band 4.1-like protein 1/2/3 [K23961]
- Liprin-alpha (131271783): liprin-alpha [K26226]
- vari (131262237): MAGUK p55 subfamily member 6 [K28619]
